A KEGG organism pathway
Organism: Ruania halotolerans (Prokaryotes > Bacteria > Actinomycetota > Ruania)
Genes are placed on KEGG's reference pathway by orthology. The organism may not use every step.

## Reactions
  L-Tyrosine <=> 3-(4-Hydroxyphenyl)pyruvate. L-Tyrosine + 2-Oxoglutarate <=> 3-(4-Hydroxyphenyl)pyruvate + L-Glutamate (R00734, EC 2.6.1.9). Catalysed by histidinol-phosphate aminotransferase: LQF10_11540.
  Prephenate => 3-(4-Hydroxyphenyl)pyruvate. Prephenate + NAD+ <=> 3-(4-Hydroxyphenyl)pyruvate + CO2 + NADH + H+ (R01728, EC 1.3.1.12). Catalysed by prephenate dehydrogenase: LQF10_08700.

This pathway is Novobiocin biosynthesis - Ruania halotolerans.
KEGG pathway rhal00401
Class: Metabolism > Biosynthesis of other secondary metabolites
